Non-homologous end-joining - Mesocricetus auratus (golden hamster)
KEGG pathway maua03450
Organism: Mesocricetus auratus (golden hamster) (Eukaryotes > Animals > Mammals > Rodents)
Projected from a reference pathway through KEGG orthologs, so not all of it need apply to this organism.
Class: Genetic Information Processing > Replication and repair

## Genes
  Dntt (101827000): DNA nucleotidylexotransferase isoform X1 [K00977; EC 2.7.7.31]
  Poll (101832059): DNA polymerase lambda [K03512; EC 2.7.7.7, 4.2.99.-]
  Polm (101838827): DNA-directed DNA/RNA polymerase mu isoform X1 [K03513; EC 2.7.7.7]
  Fen1 (101844066): flap endonuclease 1 [K04799; EC 3.1.-.-]
  Prkdc (101824721): DNA-dependent protein kinase catalytic subunit isoform X1 [K06642; EC 2.7.11.1]
  Lig4 (101834116): DNA ligase 4 isoform X1 [K10777; EC 6.5.1.1]
  Mre11 (101825268): double-strand break repair protein MRE11 isoform X1 [K10865]
  Rad50 (101843462): DNA repair protein RAD50 [K10866; EC 3.6.-.-]
  Xrcc6 (101842046): X-ray repair cross-complementing protein 6 [K10884]
  Xrcc5 (101826091): X-ray repair cross-complementing protein 5 [K10885]
  Xrcc4 (101832852): DNA repair protein XRCC4 isoform X4 [K10886]
  Dclre1c (101822603): LOW QUALITY PROTEIN: protein artemis [K10887; EC 3.1.-.-]
  Nhej1 (101840800): non-homologous end-joining factor 1 isoform X1 [K10980]
